Redox homeostasis > enzymatic reactive oxygen scavenging > superoxide dismutase activities > manganese superoxide dismutase (MSD)
Chlamydomonas reinhardtii, MapMan bin assignment (PLAZA 5.0)

Identifier: 10.2.1.2
Parent bin: Redox homeostasis > enzymatic reactive oxygen scavenging > superoxide dismutase activities

Genes assigned to this bin (2):
- CHLRE_13g605150v5 (uncharacterized protein)
- CHLRE_02g096150v5 (uncharacterized protein)
